DNA damage response > base excision repair (BER) > flap structure-specific endonuclease (FEN1)
Malus domestica, MapMan bin assignment (PLAZA 5.0)

Identifier: 14.5.8
Parent bin: DNA damage response > base excision repair (BER)

Genes assigned to this bin (1):
- MD04G1184400
